Phosphate and sulfur in Natribacillus halophilus DSM 21771
Subsystem of EMBL GEMs Natribacillus halophilus DSM 21771, a genome-scale metabolic model of Natribacillus halophilus DSM 21771. It holds 3 reactions and 2 genes.
The model file names no subsystems; reactions are grouped by the subsystem or pathway that their identifiers have in BiGG, VMH, KEGG or MetaCyc, so a group may be only a fragment of its pathway.

reaction | equation | compartment | EC | gene rule | PMID
FDMO3_1: FMN dependent monooxygenase  hexanesulfonate | O2 + Flavin mononucleotide reduced + Hexanesulfonate => FMN + H+ + H2O + Sulfite + Hexanal | cytosol | - | - | -
SULR_1: Sulfite reductase  NADPH2 | 4 H+ + 3 Nicotinamide adenine dinucleotide phosphate - reduced + Sulfite => 3 H2O + Hydrogen sulfide + 3 Nicotinamide adenine dinucleotide phosphate | cytosol | 1.8.1.2 | WP_090399106.1 or WP_090399126.1 | -
FDMO4_1: FMN dependent monooxygenase  taurine | O2 + Taurine + Flavin mononucleotide reduced => FMN + H+ + H2O + Sulfite + Aminoacetaldehyde | cytosol | - | - | -

Genes: WP_090399106.1, WP_090399126.1